Organism: Actinoplanes xinjiangensis. Proteins placed by automatic annotation (unreviewed entries).

Sub-pathway: D-glyceraldehyde 3-phosphate and acetaldehyde from 2-deoxy-alpha-D-ribose 1-phosphate
Step 2 of 2: deoxyribose-phosphate aldolase (EC 4.1.2.4). Genes: deoC (BC793_105378, A0A316G3Q1)
  2-deoxy-D-ribose 5-phosphate = D-glyceraldehyde 3-phosphate + acetaldehyde [RHEA:12821]

Pathway: 2-deoxy-D-ribose 1-phosphate degradation (carbohydrate degradation) in Actinoplanes xinjiangensis.
